TRNA-queuosine biosynthesis in Mesobacillus foraminis

Class: tRNA modification. Proteins placed by automatic annotation (unreviewed entries).

Member: preQ1 synthase (EC 1.7.1.13). Genes: queF (EV146_10871, A0A4R2BAJ5)
  7-aminomethyl-7-carbaguanine + 2 NADP(+) = 7-cyano-7-carbaguanine + 2 NADPH + 3 H(+) [RHEA:13409]
Member: tRNA-guanosine(34) preQ1 transglycosylase (EC 2.4.2.29). Genes: tgt (EV146_107290, A0A4R2BDW4)
  7-aminomethyl-7-carbaguanine + guanosine(34) in tRNA = 7-aminomethyl-7-carbaguanosine(34) in tRNA + guanine [RHEA:24104]
Member: S-adenosylmethionine:tRNA ribosyltransferase-isomerase (EC 2.4.99.17). Genes: queA (EV146_107289, A0A4R2BFE0)
  7-aminomethyl-7-carbaguanosine(34) in tRNA + S-adenosyl-L-methionine = epoxyqueuosine(34) in tRNA + adenine + L-methionine + 2 H(+) [RHEA:32155]
